# Thiamine metabolism - Streptomyces flavusporus
KEGG pathway sflu00730
Organism: Streptomyces flavusporus (Prokaryotes > Bacteria > Actinomycetota > Streptomyces)
The steps and any description are KEGG's general ones. This genome's genes are matched to them by orthology.
Only part of this genome's gene assignments is listed here.
Class: Metabolism > Metabolism of cofactors and vitamins

## Reactions
* Aminoimidazole ribotide => 4-Amino-2-methyl-5-(phosphooxymethyl)pyrimidine. Aminoimidazole ribotide + S-Adenosyl-L-methionine <=> 4-Amino-2-methyl-5-(phosphooxymethyl)pyrimidine + 5'-Deoxyadenosine + L-Methionine + Formate + CO (R03472, EC 4.1.99.17). Catalysed by phosphomethylpyrimidine synthase: thiC (ACKTSN_23815).
* 4-Amino-5-hydroxymethyl-2-methylpyrimidine diphosphate + 2-(2-Carboxy-4-methylthiazol-5-yl)ethyl phosphate => Thiamin monophosphate. 4-Amino-5-hydroxymethyl-2-methylpyrimidine diphosphate + 2-(2-Carboxy-4-methylthiazol-5-yl)ethyl phosphate <=> Thiamin monophosphate + Diphosphate + CO2 (R10712, EC 2.5.1.3). Catalysed by thiamine-phosphate pyrophosphorylase: thiE (ACKTSN_33950).
* Glycine => Iminoglycine. Glycine + Oxygen <=> Iminoglycine + Hydrogen peroxide (R07463, EC 1.4.3.19). Catalysed by glycine oxidase: thiO (ACKTSN_33935).
* Thiamin monophosphate => Thiamine. Thiamin monophosphate + H2O <=> Thiamine + Orthophosphate (R02135, EC 3.1.3.100). Catalysed by ribosome biogenesis GTPase / thiamine phosphate phosphatase: rsgA (ACKTSN_10095), rsgA (ACKTSN_16270).
* 4-Amino-5-hydroxymethyl-2-methylpyrimidine diphosphate + 4-Methyl-5-(2-phosphooxyethyl)thiazole => Thiamin monophosphate. 4-Amino-5-hydroxymethyl-2-methylpyrimidine diphosphate + 4-Methyl-5-(2-phosphooxyethyl)thiazole <=> Diphosphate + Thiamin monophosphate (R03223, EC 2.5.1.3). Catalysed by thiamine-phosphate pyrophosphorylase: thiE.
* Thiamin diphosphate => Thiamin monophosphate. Thiamin diphosphate + H2O <=> Thiamin monophosphate + Orthophosphate (R00615, EC 3.6.1.-). Catalysed by ribosome biogenesis GTPase / thiamine phosphate phosphatase: rsgA.
* D-Glyceraldehyde 3-phosphate + Pyruvate => 1-Deoxy-D-xylulose 5-phosphate. Pyruvate + D-Glyceraldehyde 3-phosphate <=> 1-Deoxy-D-xylulose 5-phosphate + CO2 (R05636, EC 2.2.1.7). Catalysed by 1-deoxy-D-xylulose-5-phosphate synthase: dxs (ACKTSN_06580), dxs (ACKTSN_11330).
